Threonine biosynthesis in Actinobaculum 313

Genome GCF_003073475.1 (Actinomycetota); 3 of 3 orthologous groups present.

- ThrB, Homoserine kinase (COG0083; EC 2.7.1.39): DDD63_RS09260 (WP_108716124.1, 295 aa)
- SrkA, Homoserine kinase (COG2334; EC 2.7.1.39): DDD63_RS03520 (WP_108715207.1, 418 aa)
- ThrC, Threonine synthase (COG0498; EC 4.2.3.1): DDD63_RS00120 (WP_108714662.1, 475 aa)
